One subsystem of AGORA2 Sphingosinicella microcystinivorans B9, a genome-scale metabolic model of Sphingosinicella microcystinivorans B9, version 2.01: 3 reactions and 4 genes.

- D-Glucose 1-phosphate + proton + UTP ⇌ Diphosphate + UDPglucose in the cytosol. UTP-Glucose-1-Phosphate Uridylyltransferase (EC 2.7.7.9), encoded by Sphingosinicella_microcystinivorans_B9__.RAST.CDS.1536. MetaNetX MNXR69105.
- UDPglucose ⇌ UDP-D-galactose(2-) in the cytosol. UDPglucose 4-Epimerase (EC 5.1.3.2), encoded by Sphingosinicella_microcystinivorans_B9__.RAST.CDS.3520 or Sphingosinicella_microcystinivorans_B9__.RAST.CDS.1124. KEGG R00291; MetaNetX MNXR105057.
- Water + Lactose → D-Galactose + D-glucose in the cytosol. b-galactosidase (EC 3.2.1.23), encoded by Sphingosinicella_microcystinivorans_B9__.RAST.CDS.1008. MetaNetX MNXR93705.

Subsystem: Galactose metabolism